# Bacterial secretion system - Chondrinema litorale
KEGG pathway clit03070
Organism: Chondrinema litorale (Prokaryotes > Bacteria > Bacteroidota > Chondrinema)
The steps and any description are KEGG's general ones. This genome's genes are matched to them by orthology.
Class: Environmental Information Processing > Membrane transport

## Genes
  OQ292_01945: TolC family protein [K12340]
  OQ292_04230: TolC family protein [K12340]
  OQ292_18635: TolC family protein [K12340]
  OQ292_33290: TolC family protein [K12340]
  OQ292_39310: TolC family protein [K12340]
  OQ292_20555: TolC family protein [K12340]
  secDF (OQ292_10720): protein translocase subunit SecDF [K12257]
  secE (OQ292_06215): preprotein translocase subunit SecE [K03073]
  secG (OQ292_01325): preprotein translocase subunit SecG [K03075]
  secY (OQ292_11010): preprotein translocase subunit SecY [K03076]
  yajC (OQ292_08240): preprotein translocase subunit YajC [K03210]
  yidC (OQ292_17280): membrane protein insertase YidC [K03217]
  secA (OQ292_08525): preprotein translocase subunit SecA [K03070; EC 7.4.2.8]
  ftsY (OQ292_17795): signal recognition particle-docking protein FtsY [K03110]
  ffh (OQ292_14730): signal recognition particle protein [K03106; EC 3.6.5.4]
  OQ292_13650: twin-arginine translocase TatA/TatE family subunit [K03116]
  tatC (OQ292_11865): twin-arginine translocase subunit TatC [K03118]
  tatC (OQ292_25305): twin-arginine translocase subunit TatC [K03118]
